EPHB4: predicted functional interactions
Reactome functional interaction network. Organism: Homo sapiens.

EPHB4 has a predicted functional interaction (classifier score) with RET (0.92), RYK (0.92).